Organism: Lupinus albus
Source: MapMan bin assignment (PLAZA 5.0)

Genes assigned to this bin (1):
- Lalb_Chr07g0183271

MapMan bin: Lipid metabolism > lipid degradation > fatty acid degradation > glyoxylate cycle > malate synthase
Identifier: 5.7.3.6.4
Parent bin: Lipid metabolism > lipid degradation > fatty acid degradation > glyoxylate cycle
